Malonyl-CoA biosynthesis in Flagellimonas nanhaiensis

Class: Lipid metabolism. Proteins placed by automatic annotation (unreviewed entries).

Sub-pathway: malonyl-CoA from acetyl-CoA
Step 1 of 1: biotin carboxylase (EC 6.3.4.14). Genes: accC (DX873_10295, A0A371JQF5)
  N(6)-biotinyl-L-lysyl-[protein] + hydrogencarbonate + ATP = N(6)-carboxybiotinyl-L-lysyl-[protein] + ADP + phosphate + H(+) [RHEA:13501]
Step 1 of 1: acetyl-CoA carboxytransferase (EC 2.1.3.15). Genes: accA (DX873_17975, A0A371JKY2), accD (DX873_16175, A0A371JM23)
  N(6)-carboxybiotinyl-L-lysyl-[protein] + acetyl-CoA = N(6)-biotinyl-L-lysyl-[protein] + malonyl-CoA [RHEA:54728]

Not placed at a step:
Other members. Genes: accC (DX873_02655, A0A371JTJ9)
